Proteasome - Ursus americanus (American black bear)
KEGG pathway uar03050
Organism: Ursus americanus (American black bear) (Eukaryotes > Animals > Mammals > Carnivora)
Derived from the reference map by orthology, which does not show that the pathway is active here.
Class: Genetic Information Processing > Folding, sorting and degradation

The proteasome is a protein-destroying apparatus involved in many essential cellular functions, such as regulation of cell cycle, cell differentiation, signal transduction pathways, antigen processing for appropriate immune responses, stress signaling, inflammatory responses, and apoptosis. It is capable of degrading a variety of cellular proteins in a rapid and timely fashion and most substrate proteins are modified by ubiquitin before their degradation by the proteasome. The proteasome is a large protein complex consisting of a proteolytic core called the 20S particle and ancillary factors that regulate its activity in various ways. The most common form is the 26S proteasome containing one 20S core particle and two 19S regulatory particles that enable the proteasome to degrade ubiquitinated proteins by an ATP-dependent mechanism. Another form is the immunoproteasome containing two 11S regulatory particles, PA28 alpha and PA28 beta, which are induced by interferon gamma under the conditions of intensified immune response. Other regulatory particles include PA28 gamma and PA200. Although PA28 gamma also belongs to a family of activators of the 20S proteasome, it is localized within the nucleus and forms a homoheptamer. PA28 gamma has been implicated in the regulation of cell cycle progression and apoptosis. PA200 has been identified as a large nuclear protein that stimulates proteasomal hydrolysis of peptides.

[Genes]
* PSMB1 (123775436): proteasome subunit beta type-1 [K02732; EC 3.4.25.1]
* PSMD13 (123775544): 26S proteasome non-ATPase regulatory subunit 13 isoform X1 [K03039]
* PSMD11 (123776907): 26S proteasome non-ATPase regulatory subunit 11 [K03036]
* 123778883: proteasome subunit beta type-1-like [K02732; EC 3.4.25.1]
* PSMD2 (123778954): 26S proteasome non-ATPase regulatory subunit 2 [K03028]
* PSMD9 (123779456): 26S proteasome non-ATPase regulatory subunit 9 [K06693]
* PSMD14 (123781367): 26S proteasome non-ATPase regulatory subunit 14 [K03030]
* PSMD3 (123781828): 26S proteasome non-ATPase regulatory subunit 3 [K03033]
* PSME3 (123781836): proteasome activator complex subunit 3 [K06698]
* PSMA8 (123782020): proteasome subunit alpha-type 8 [K02731; EC 3.4.25.1]
* PSMB2 (123782246): proteasome subunit beta type-2 isoform X1 [K02734; EC 3.4.25.1]
* 123783608: proteasome activator complex subunit 3-like [K06698]
* PSMC4 (123784136): 26S proteasome regulatory subunit 6B [K03063]
* PSMD8 (123784613): 26S proteasome non-ATPase regulatory subunit 8 [K03031]
* PSMC3 (123785025): 26S proteasome regulatory subunit 6A isoform X1 [K03065]
* PSME4 (123785924): proteasome activator complex subunit 4 [K06699]
* PSMB3 (123786545): proteasome subunit beta type-3 [K02735; EC 3.4.25.1]
* IFNG (123787294): interferon gamma [K04687]
* PSMB4 (123787709): proteasome subunit beta type-4 [K02736; EC 3.4.25.1]
* PSMD4 (123787716): 26S proteasome non-ATPase regulatory subunit 4 isoform X1 [K03029]
* PSMB7 (123787983): proteasome subunit beta type-7 [K02739; EC 3.4.25.1]
* SEM1 (123789256): 26S proteasome complex subunit SEM1 [K10881]
* PSMC2 (123789377): 26S proteasome regulatory subunit 7 [K03061]
* PSMA2 (123789444): proteasome subunit alpha type-2 [K02726; EC 3.4.25.1]
* PSMD1 (123790079): 26S proteasome non-ATPase regulatory subunit 1 isoform X1 [K03032]
* PSMA7 (123790734): proteasome subunit alpha type-7 [K02731; EC 3.4.25.1]
* PSMB8 (123790944): proteasome subunit beta type-8 [K02740; EC 3.4.25.1]
* PSMB9 (123790945): proteasome subunit beta type-9 [K02741; EC 3.4.25.1]
* PSMA1 (123791664): proteasome subunit alpha type-1 [K02725; EC 3.4.25.1]
* POMP (123791946): proteasome maturation protein [K11599]
* PSMB6 (123792196): proteasome subunit beta type-6 [K02738; EC 3.4.25.1]
* PSMA6 (123793908): proteasome subunit alpha type-6 [K02730; EC 3.4.25.1]
* PSMA5 (123795114): proteasome subunit alpha type-5 [K02729; EC 3.4.25.1]
* 123795595: LOW QUALITY PROTEIN: proteasome subunit alpha type-1-like [K02725; EC 3.4.25.1]
* PSMB11 (123795694): proteasome subunit beta type-11 [K11598; EC 3.4.25.1]
* PSME1 (123795757): proteasome activator complex subunit 1 [K06696]
* PSME2 (123795758): proteasome activator complex subunit 2 [K06697]
* PSMB5 (123795788): proteasome subunit beta type-5 [K02737; EC 3.4.25.1]
* PSMD7 (123796376): 26S proteasome non-ATPase regulatory subunit 7 [K03038]
* 123796487: 26S proteasome complex subunit SEM1-like [K10881]
* PSMA4 (123796868): proteasome subunit alpha type-4 isoform X1 [K02728; EC 3.4.25.1]
* 123797383: 26S proteasome regulatory subunit N7 [K03037]
* 123798576: LOW QUALITY PROTEIN: proteasome subunit beta type-3-like [K02735; EC 3.4.25.1]
* PSMD6 (123798817): 26S proteasome non-ATPase regulatory subunit 6 isoform X1 [K03037]
* PSMF1 (123798897): proteasome inhibitor PI31 subunit isoform X1 [K06700]
* PSMC1 (123798900): 26S proteasome regulatory subunit 4 [K03062]
* PSMA3 (123800569): proteasome subunit alpha type-3 [K02727; EC 3.4.25.1]
* PSMC6 (123800643): 26S proteasome regulatory subunit 10B [K03064]
* PSMD12 (123802989): 26S proteasome non-ATPase regulatory subunit 12 [K03035]
* PSMC5 (123803021): 26S proteasome regulatory subunit 8 isoform X1 [K03066]
* PSMB10 (123803445): proteasome subunit beta type-10 [K02733; EC 3.4.25.1]

[Related pathways]
* Ubiquitin mediated proteolysis
